Organism: Zea mays CML322
Source: MaizeGDB_E2P2_CML322 E2P2 pathway table (computationally predicted pathway/genome database)

Reaction steps:
1. NAD+ + NADPH <=> NADH + NADP+ (EC 1.6.1.2, 1.6.1.1, 1.6.1.3)
   no enzyme is linked to this step in the database
   follows step 3
2. NAD+ + ATP => H+ + NADP+ + ADP (EC 2.7.1, 2.7.1.23)
   enzyme: enzyme, encoded by Zm00025ab093950, Zm00025ab101500, Zm00025ab145700, Zm00025ab209300, Zm00025ab376490
   follows step 3
3. NADP+ + H2O => NAD+ + phosphate (EC 3.1.3.108; location: periplasm (sensu Gram-negative Bacteria), cytosol)
   enzyme: nocturnin, encoded by Zm00025ab010770, Zm00025ab010780, Zm00025ab016900, Zm00025ab040820, Zm00025ab050780, Zm00025ab157160, Zm00025ab160510, Zm00025ab209460, Zm00025ab209490, Zm00025ab210100, Zm00025ab281860, Zm00025ab288690, Zm00025ab292990, Zm00025ab294440, Zm00025ab294450, Zm00025ab295150, Zm00025ab305150, Zm00025ab308760, Zm00025ab343180, Zm00025ab359520, Zm00025ab363480, Zm00025ab371500, Zm00025ab375500, Zm00025ab391810, Zm00025ab397320, Zm00025ab401770, Zm00025ab405660, Zm00025ab422290, Zm00025ab426700, Zm00025ab438990
   follows step 1
4. 4 H+ [out] + NAD+ [in] + a ubiquinol <=> 5 H+ [in] + NADH [in] + a ubiquinone (EC 7.1.1.2; location: inner membrane (sensu Gram-negative Bacteria))
   no enzyme is linked to this step in the database
5. NADH + ATP => H+ + NADPH + ADP (EC 2.7.1, 2.7.1.86)
   no enzyme is linked to this step in the database
   follows step 6
6. NADPH + H2O => NADH + phosphate (EC 3.1.3)
   no enzyme is linked to this step in the database
   follows step 4

Genes (35): Zm00025ab093950, Zm00025ab101500, Zm00025ab145700, Zm00025ab209300, Zm00025ab376490, Zm00025ab010770, Zm00025ab010780, Zm00025ab016900, Zm00025ab040820, Zm00025ab050780, Zm00025ab157160, Zm00025ab160510, Zm00025ab209460, Zm00025ab209490, Zm00025ab210100, Zm00025ab281860, Zm00025ab288690, Zm00025ab292990, Zm00025ab294440, Zm00025ab294450, Zm00025ab295150, Zm00025ab305150, Zm00025ab308760, Zm00025ab343180, Zm00025ab359520, Zm00025ab363480, Zm00025ab371500, Zm00025ab375500, Zm00025ab391810, Zm00025ab397320, Zm00025ab401770, Zm00025ab405660, Zm00025ab422290, Zm00025ab426700, Zm00025ab438990

This is the pathway NAD/NADH phosphorylation and dephosphorylation

Identifier: PWY-5083
Pathway class: NAD Metabolism
Linked pathways: NAD+ -> NAD de novo biosynthesis I (from aspartate)
Evidence in the reference record: computational

Summary (from the reference record of this pathway):
General Background The pyridine nucleotides coenzymes NAD and NADP are omnipresent in all living organisms and are involved in a vast amount of reactions with an enormous variety of corresponding enzymes (>17% of all classified enzymes). The majority of these enzymes exhibit absolute stereospecificity, and use the coenzymes as acceptors for a hydride ion (H-) or an equivalent thereof originating from the reaction substrate. In most cases there is a specific interaction between the enzyme and the coenzyme, causing a change in the coenzyme stereochemistry. Based on this fact the pyridine nucleotide coenzymes are sometimes referred to as "cosubstrates" [PMID 3157549]. The dynamics and regulative aspects of both phosphorylation and desphosphorylation of NAD and NADH are not well understood. Whereas the importance of e.g. NAD(H) and NADP(H) is obvious through their close involvement in energy metabolism and reductive biosynthesis, their interconversion and the role of some of the participating enzymes requires further research. About This Pathway NAD kinases are found in all organisms indicating a crucial role for this enzyme. The enzymes have been discussed in the context of maintaining a physiological balance of reactive oxygen species (ROS) generated in mitochondria [PMID 15247403], where significant changes in the NADP+/NAD+ ratio arte observed upon oxidative stress [PMID 11337409]. On the other side a novel NADH kinase has been identified in Arabidopsis which is not associated with mitochondria and related metabolic processes. This NADH kinase has been discussed in connection with an increased metabolic flexibility of nicotinamide metabolism by uncoupling NADP+ synthesis from the redox status of the corresponding pool. However, further research is required to precisely describe its physiological role in the cell [PMID 15347288]. The interconversion of NAD+ to NAD(H) can be performed by two enzymes that are included in this pathway, the NAD(P) transhydrogenase (E.C. 1.6.1.1) where another pyridine nucleotide redox carrier is the acceptor of the hydride ion [PMID 10548498], and the NADH-ubiquinone oxidoreductase (E.C. 1.6.5.3), (also referred to as complex I), which couples oxidation of NAD(H) to the reduction of ubiquinone (and vice versa) [PMID 12837548]. The hydrolysis of NADP and NADPH in plants is carried out by corresponding phosphatases in dependence on the plant developmental stages and metabolic requirements. The NADP phosphatase activity correlates with the dormancy state of Avena sativa caryopses being involved in the maintenance of steady ratios of NADP and NADPH during seed imbibition, in spite of likewise increased NAD kinase activities [PMID 10944152]. While all of the processes and reactions mentioned so far are universal, the last two enzymes in this pathway have been described only in certain eukaryotic organisms. NADH kinase has been described only in green plants and several yeast species [PMID 15347288, 642063, 642066], and NADPH phosphatase was described only in Zea mays [PMID 16658848].
